Organism: Rhizobium etli CFN 42. Proteins placed by automatic annotation (unreviewed entries).

Sub-pathway: L-valine from pyruvate
Step 1 of 4: acetolactate synthase (EC 2.2.1.6). Genes: ilvI (RHE_CH02790, Q2K6H7), ilvH (RHE_CH02789, Q2K6H8)
  2 pyruvate + H(+) = (2S)-2-acetolactate + CO2 [RHEA:25249]
Step 4 of 4: branched-chain-amino-acid transaminase (EC 2.6.1.42). Genes: ilvE2 (RHE_CH02730, Q2K6N6)
  L-leucine + 2-oxoglutarate = 4-methyl-2-oxopentanoate + L-glutamate [RHEA:18321]
  L-valine + 2-oxoglutarate = 3-methyl-2-oxobutanoate + L-glutamate [RHEA:24813]
  L-isoleucine + 2-oxoglutarate = (S)-3-methyl-2-oxopentanoate + L-glutamate [RHEA:24801]

Pathway: L-valine biosynthesis (amino-acid biosynthesis) in Rhizobium etli CFN 42.
